Flavonoid biosynthesis in Gossypium australe

Class: Secondary metabolite biosynthesis. Proteins placed by automatic annotation (unreviewed entries).

Other members. Genes: EPI10_010037 (A0A5B6U9R7)
